MapMan bin: Photosynthesis > photophosphorylation > photosystem II > photosynthetic acclimation > non-photochemical quenching (NPQ) > qE/qZ-type quenching > regulatory protein (YCF10)
Species: Brassica oleracea
Database: MapMan bin assignment (PLAZA 5.0)
Identifier: 1.1.1.5.3.1.6
Parent bin: Photosynthesis > photophosphorylation > photosystem II > photosynthetic acclimation > non-photochemical quenching (NPQ) > qE/qZ-type quenching

Genes assigned to this bin (6):
BolSC46t61001H, BolC9t56930H, BolSC35t60749H, BolSC29t60590H, BolSC46t61034H, BolSC47t61096H
